methylerythritol phosphate pathway I

Organism: Citrus sinensis
Source: SweetorangeCyc enzyme list, placed on PMN pathways by enzyme name (computationally predicted pathway/genome database)

Reaction steps:
1. H+ + pyruvate + D-glyceraldehyde 3-phosphate => 1-deoxy-D-xylulose 5-phosphate + CO2 (EC 2.2.1.7; DXS-RXN)
   enzyme: 1-deoxy-D-xylulose-5-phosphate synthase, encoded by ORANGE1.1G041265M.G, ORANGE1.1G003948M.G, ORANGE1.1G004923M.G, ORANGE1.1G004946M.G
2. 1-deoxy-D-xylulose 5-phosphate + NADPH + H+ => 2-C-methyl-D-erythritol 4-phosphate + NADP+ (EC 1.1.1.267; DXPREDISOM-RXN)
   enzyme: 1-deoxy-D-xylulose 5-phosphate reductoisomerase, encoded by ORANGE1.1G040690M.G, ORANGE1.1G012004M.G
3. H+ + 2-C-methyl-D-erythritol 4-phosphate + CTP => 4-(cytidine 5'-diphospho)-2-C-methyl-D-erythritol + diphosphate (EC 2.7.7.60; 2.7.7.60-RXN)
   enzyme: 2-C-methyl-D-erythritol 4-phosphate cytidylyltransferase, encoded by ORANGE1.1G022657M.G
4. 4-(cytidine 5'-diphospho)-2-C-methyl-D-erythritol + ATP => H+ + 2-phospho-4-(cytidine 5'-diphospho)-2-C-methyl-D-erythritol + ADP (EC 2.7.1.148; 2.7.1.148-RXN)
   enzyme: 4-(cytidine 5'-diphospho)-2-C-methyl-D-erythritol kinase, encoded by ORANGE1.1G016716M.G
5. 2-phospho-4-(cytidine 5'-diphospho)-2-C-methyl-D-erythritol => 2-C-methyl-D-erythritol-2,4-cyclodiphosphate + CMP (EC 4.6.1.12; RXN0-302)
   enzyme: 2-C-methyl-D-erythritol 2,4-cyclodiphosphate synthase, encoded by ORANGE1.1G026508M.G
6. 2-C-methyl-D-erythritol-2,4-cyclodiphosphate + a reduced flavodoxin => (E)-4-hydroxy-3-methylbut-2-en-1-yl diphosphate + an oxidized flavodoxin + H2O + H+ (EC 1.17.7.3; RXN-15878)
   no enzyme is linked to this step in the database
7. (E)-4-hydroxy-3-methylbut-2-en-1-yl diphosphate + 2 reduced ferredoxin [iron-sulfur] cluster + 2 H+ => 3-methylbut-3-en-1-yl diphosphate + 2 oxidized ferredoxin [iron-sulfur] cluster + H2O (EC 1.17.7.4; ISPH2-RXN)
   enzyme: isopentenyl-diphosphate:NAD(P)+ oxidoreductase, encoded by ORANGE1.1G016939M.G, ORANGE1.1G037064M.G
8. 3-methylbut-3-en-1-yl diphosphate <=> prenyl diphosphate (EC 5.3.3.2; IPPISOM-RXN)
   enzyme: isopentenyl-diphosphate Delta-isomerase, encoded by ORANGE1.1G004012M.G, ORANGE1.1G022053M.G
9. (E)-4-hydroxy-3-methylbut-2-en-1-yl diphosphate + 2 reduced ferredoxin [iron-sulfur] cluster + 2 H+ => prenyl diphosphate + 2 oxidized ferredoxin [iron-sulfur] cluster + H2O (EC 1.17.7.4; RXN0-884)
   enzyme: dimethylallyl-diphosphate:NAD(P)+ oxidoreductase, encoded by ORANGE1.1G016939M.G, ORANGE1.1G037064M.G
   follows step 6

Genes (13): ORANGE1.1G041265M.G, ORANGE1.1G003948M.G, ORANGE1.1G004923M.G, ORANGE1.1G004946M.G, ORANGE1.1G040690M.G, ORANGE1.1G012004M.G, ORANGE1.1G022657M.G, ORANGE1.1G016716M.G, ORANGE1.1G026508M.G, ORANGE1.1G016939M.G, ORANGE1.1G037064M.G, ORANGE1.1G004012M.G, ORANGE1.1G022053M.G

Identifier: NONMEVIPP-PWY
Synonyms: nonmevalonate isopentenyl diphosphate biosynthesis; methylerythritol phosphate degradation; MEP degradation; deoxyxylulose phosphate pathway; DOXP pathway; Rohmer pathway; isopentenyl diphosphate biosynthesis -- mevalonate-independent; nonmevalonate isoprenoid pathway; MEP pathway
Pathway class: Methylerythritol Phosphate Pathways
Part of: superpathway of geranylgeranyl diphosphate biosynthesis II (via MEP)
Linked pathways: 3-methylbut-3-en-1-yl diphosphate -> geranyl diphosphate biosynthesis -> Polyprenyl Biosynthesis; prenyl diphosphate -> geranyl diphosphate biosynthesis; D-glyceraldehyde 3-phosphate -> Glycolysis; pyruvate -> Glycolysis
Evidence in the reference record: experimental

Summary (from the reference record of this pathway):
General Information: The biosynthesis of isopentenyl diphosphate (IPP) occurs via two distinct routes: the mevalonate pathway I (MVA pathway) and the methylerythritol phosphate pathway I (MEP pathway, this pathway). In the former, IPP is synthesized from the condensation of three acetyl-CoA molecules; in contrast, in the MEP pathway IPP is synthesized via the condensation of pyruvate and D-glyceraldehyde 3-phosphate. For many years, the MVA pathway was considered to be the sole source of IPP in all living organisms, however, several inconsistencies led to the discovery of the MEP pathway in bacteria and plants. In plants the MVA pathway is located in the cytosol whilst the MEP pathway is found in plastids. In addition to the plastids of plants, the MEP pathway is present in many bacteria. However, it is not present in mammals.
